CRISPR-Cas system in Thiohalobacter thiocyanaticus FOKN1

Genome GCF_002356355.1 (Gammaproteobacteria); 9 of 46 orthologous groups present.

- Cas3, CRISPR-Cas type I system-associated endonuclease/helicase Cas3 (COG1203): CFK21_RS13760 (WP_231971611.1, 905 aa)
- Cas1, CRISPR-Cas system-associated integrase Cas1 (COG1518): CFK21_RS06525 (WP_231971575.1, 300 aa), CFK21_RS13730 (WP_096367183.1, 303 aa)
- Cas5, CRISPR/Cas system-associated protein Cas5, RAMP superfamily (COG1688): CFK21_RS13740 (WP_096367185.1, 245 aa)
- Cas3f, CRISPR-Cas type I-F system-associated endonuclease/helicase Cas3f, fused to Cas2 domain (COG5932): CFK21_RS06495 (WP_096365890.1, 1058 aa)
- Cas6e, CRISPR-Cas system endoribonuclease Cas6e, RAMP superfamily (COG5934): CFK21_RS13745 (WP_096367186.1, 353 aa)
- Cas6f, CRISPR-Cas system endoribonuclease Cas6f/Csy4, RAMP superfamily (COG5935): CFK21_RS06520 (WP_096365900.1, 198 aa)
- Cas7f, CRISPR-Cas system type I-F effector complex subunit Cas7f/Csy3,  RAMP superfamily (COG5936): CFK21_RS06515 (WP_096365898.1, 378 aa)
- Cas8e, CRISPR-Cas system type I-E effector complex large subunit Cas8e (COG5942): CFK21_RS13755 (WP_096367188.1, 542 aa)
- Cse2gr11, CRISPR-Cas system type I-E effector complex small subunit Cse2 (COG5949): CFK21_RS13750 (WP_096367187.1, 169 aa)
Not found in this genome: Csm5 (COG1332), Cmr4 (COG1336), Csm3 (COG1337), Cas2 (COG1343), Cas10 (COG1353), Cmr1 (COG1367), Csm2 (COG1421), Cas4 (COG1468), Csx1 (COG1517), Csm4 (COG1567), Cas6 (COG1583), Cmr6 (COG1604), Cmr3 (COG1769), Cas7 (COG1857), Cas3 (COG2254), Cmr5 (COG3337), Csa3 (COG3415), Cas9 (COG3513), Cas7 (COG3649), Csm6 (COG4006), Cas4 (COG4343), Cas6a (COG5551), Cas10d (COG5930), Cas12a (COG5931), Cas5f (COG5933), Cas8a4 (COG5937), Cas8b1 (COG5938), Cas8b2 (COG5939), Cas8b3 (COG5940), Cas8c (COG5941), Cas8f (COG5943), Cas8g1 (COG5944), Csb1gr7 (COG5945), Csb5gr5 (COG5946), Csc1gr5 (COG5947), Csc2gr7 (COG5948), Csx10gr5 (COG5950)
